Organism: Cohnella nanjingensis. Proteins placed by automatic annotation (unreviewed entries).

Sub-pathway: GDP-L-fucose from GDP-alpha-D-mannose
Step 2 of 2: GDP-L-fucose synthase (EC 1.1.1.271). Genes: fcl (H7C19_13560, A0A7X0RQ83)
  GDP-beta-L-fucose + NADP(+) = GDP-4-dehydro-alpha-D-rhamnose + NADPH + H(+) [RHEA:18885]

Pathway: GDP-L-fucose biosynthesis via de novo pathway (nucleotide-sugar biosynthesis) in Cohnella nanjingensis.
